MapMan bin: Chromatin organisation > post-translational histone modification > histone acetylation > NuA4 histone acetyltransferase complex > TINTIN module > methylation reader component MRG
Species: Malus domestica
Database: MapMan bin assignment (PLAZA 5.0)
Identifier: 12.3.1.1.3.2
Parent bin: Chromatin organisation > post-translational histone modification > histone acetylation > NuA4 histone acetyltransferase complex > TINTIN module

Genes assigned to this bin (4):
MD15G1076200, MD08G1091800, MD02G1179200, MD15G1289100
